Pathway: Valine, leucine and isoleucine degradation - Bipolaris sorokiniana
KEGG pathway bsc00280
Organism: Bipolaris sorokiniana (Eukaryotes > Fungi > Ascomycetes > Dothideomycetes)
Projected from a reference pathway through KEGG orthologs, so not all of it need apply to this organism.
Class: Metabolism > Amino acid metabolism

Leucine degradation, leucine => acetoacetate + acetyl-CoA (module M00036, partly present):
(1) L-Leucine <=> 4-Methyl-2-oxopentanoate. L-Leucine + 2-Oxoglutarate <=> 4-Methyl-2-oxopentanoate + L-Glutamate (R01090, EC 2.6.1.42). Catalysed by branched-chain amino acid aminotransferase: COCSADRAFT_38867, COCSADRAFT_122992, COCSADRAFT_247825.
(2) 4-Methyl-2-oxopentanoate + Enzyme N6-(lipoyl)lysine => [Dihydrolipoyllysine-residue (2-methylpropanoyl)transferase] S-(3-methylbutanoyl)dihydrolipoyllysine. 4-Methyl-2-oxopentanoate + Thiamin diphosphate <=> 3-Methyl-1-hydroxybutyl-ThPP + CO2 (R07601, EC 1.2.4.4). Catalysed by 2-oxoisovalerate dehydrogenase E1 component subunit alpha: COCSADRAFT_196046; 2-oxoisovalerate dehydrogenase E1 component subunit beta: COCSADRAFT_142789. Then: 3-Methyl-1-hydroxybutyl-ThPP + Enzyme N6-(lipoyl)lysine <=> [Dihydrolipoyllysine-residue (2-methylpropanoyl)transferase] S-(3-methylbutanoyl)dihydrolipoyllysine + Thiamin diphosphate (R07602, EC 1.2.4.4). Catalysed by 2-oxoisovalerate dehydrogenase E1 component subunit alpha: COCSADRAFT_196046; 2-oxoisovalerate dehydrogenase E1 component subunit beta: COCSADRAFT_142789.
(3) [Dihydrolipoyllysine-residue (2-methylpropanoyl)transferase] S-(3-methylbutanoyl)dihydrolipoyllysine => 3-Methylbutanoyl-CoA + Enzyme N6-(dihydrolipoyl)lysine. 3-Methylbutanoyl-CoA + Enzyme N6-(dihydrolipoyl)lysine <=> CoA + [Dihydrolipoyllysine-residue (2-methylpropanoyl)transferase] S-(3-methylbutanoyl)dihydrolipoyllysine (R04097, EC 2.3.1.168). Catalysed by 2-oxoisovalerate dehydrogenase E2 component (dihydrolipoyl transacylase): COCSADRAFT_95933.
(4) Enzyme N6-(dihydrolipoyl)lysine => Enzyme N6-(lipoyl)lysine. Reaction R07618. No gene is listed for this step.
(5) From the product of step 3: 3-Methylbutanoyl-CoA => 3-Methylcrotonyl-CoA. 3-Methylbutanoyl-CoA + FAD <=> 3-Methylcrotonyl-CoA + FADH2 (R04095, EC 1.3.8.4, 1.3.8.7). Catalysed by acyl-CoA dehydrogenase: COCSADRAFT_137194, COCSADRAFT_156891, COCSADRAFT_32157; isovaleryl-CoA dehydrogenase: COCSADRAFT_198016.
(6) 3-Methylcrotonyl-CoA => 3-Methylglutaconyl-CoA. ATP + 3-Methylcrotonyl-CoA + HCO3- <=> ADP + Orthophosphate + 3-Methylglutaconyl-CoA (R04138, EC 6.4.1.4). Catalysed by 3-methylcrotonyl-CoA carboxylase alpha subunit: COCSADRAFT_144039; 3-methylcrotonyl-CoA carboxylase beta subunit: COCSADRAFT_99201.
(7) 3-Methylglutaconyl-CoA <=> (S)-3-Hydroxy-3-methylglutaryl-CoA. (S)-3-Hydroxy-3-methylglutaryl-CoA <=> 3-Methylglutaconyl-CoA + H2O (R02085, EC 4.2.1.18). Catalysed by methylglutaconyl-CoA hydratase: COCSADRAFT_23266.
(8) (S)-3-Hydroxy-3-methylglutaryl-CoA => Acetoacetate. (S)-3-Hydroxy-3-methylglutaryl-CoA <=> Acetyl-CoA + Acetoacetate (R01360, EC 4.1.3.4). Catalysed by hydroxymethylglutaryl-CoA lyase: COCSADRAFT_177087.

Further reactions:
  3-Methyl-2-oxobutanoic acid + Thiamin diphosphate => 2-Methyl-1-hydroxypropyl-ThPP. 3-Methyl-2-oxobutanoic acid + Thiamin diphosphate <=> 2-Methyl-1-hydroxypropyl-ThPP + CO2 (R07599, EC 1.2.4.4). Catalysed by 2-oxoisovalerate dehydrogenase E1 component subunit alpha: COCSADRAFT_196046; 2-oxoisovalerate dehydrogenase E1 component subunit beta: COCSADRAFT_142789.
  2-Methyl-1-hydroxypropyl-ThPP + Enzyme N6-(lipoyl)lysine <=> [Dihydrolipoyllysine-residue (2-methylpropanoyl)transferase] S-(2-methylpropanoyl)dihydrolipoyllysine + Thiamin diphosphate (R07600, EC 1.2.4.4). Catalysed by 2-oxoisovalerate dehydrogenase E1 component subunit alpha: COCSADRAFT_196046; 2-oxoisovalerate dehydrogenase E1 component subunit beta: COCSADRAFT_142789.
  (S)-3-Methyl-2-oxopentanoic acid + Thiamin diphosphate => 2-Methyl-1-hydroxybutyl-ThPP. (S)-3-Methyl-2-oxopentanoic acid + Thiamin diphosphate <=> 2-Methyl-1-hydroxybutyl-ThPP + CO2 (R07603, EC 1.2.4.4). Catalysed by 2-oxoisovalerate dehydrogenase E1 component subunit alpha: COCSADRAFT_196046; 2-oxoisovalerate dehydrogenase E1 component subunit beta: COCSADRAFT_142789.
  Enzyme N6-(lipoyl)lysine + 2-Methyl-1-hydroxybutyl-ThPP => [Dihydrolipoyllysine-residue (2-methylpropanoyl)transferase] S-(2-methylbutanoyl)dihydrolipoyllysine + Thiamin diphosphate. 2-Methyl-1-hydroxybutyl-ThPP + Enzyme N6-(lipoyl)lysine <=> [Dihydrolipoyllysine-residue (2-methylpropanoyl)transferase] S-(2-methylbutanoyl)dihydrolipoyllysine + Thiamin diphosphate (R07604, EC 1.2.4.4). Catalysed by 2-oxoisovalerate dehydrogenase E1 component subunit alpha: COCSADRAFT_196046; 2-oxoisovalerate dehydrogenase E1 component subunit beta: COCSADRAFT_142789.
  [Dihydrolipoyllysine-residue (2-methylpropanoyl)transferase] S-(2-methylbutanoyl)dihydrolipoyllysine => (S)-2-Methylbutanoyl-CoA + Enzyme N6-(dihydrolipoyl)lysine. (S)-2-Methylbutanoyl-CoA + Enzyme N6-(dihydrolipoyl)lysine <=> CoA + [Dihydrolipoyllysine-residue (2-methylpropanoyl)transferase] S-(2-methylbutanoyl)dihydrolipoyllysine (R03174, EC 2.3.1.168). Catalysed by 2-oxoisovalerate dehydrogenase E2 component (dihydrolipoyl transacylase): COCSADRAFT_95933.
  (S)-2-Methylbutanoyl-CoA => 2-Methylbut-2-enoyl-CoA. (S)-2-Methylbutanoyl-CoA + Acceptor <=> 2-Methylbut-2-enoyl-CoA + Reduced acceptor (R03172, EC 1.3.8.5, 1.3.8.7). Catalysed by acyl-CoA dehydrogenase: COCSADRAFT_137194, COCSADRAFT_156891, COCSADRAFT_32157; short-chain 2-methylacyl-CoA dehydrogenase: COCSADRAFT_40781.
  2-Methylbut-2-enoyl-CoA => (2S,3S)-3-Hydroxy-2-methylbutanoyl-CoA. (2S,3S)-3-Hydroxy-2-methylbutanoyl-CoA <=> 2-Methylbut-2-enoyl-CoA + H2O (R04204, EC 4.2.1.17). Catalysed by enoyl-CoA hydratase: COCSADRAFT_149743.
  2-Methylacetoacetyl-CoA => Propanoyl-CoA + Acetyl-CoA. Propanoyl-CoA + Acetyl-CoA <=> CoA + 2-Methylacetoacetyl-CoA (R00927, EC 2.3.1.16). Catalysed by acetyl-CoA acyltransferase 1: COCSADRAFT_37728, COCSADRAFT_133237, COCSADRAFT_39866, COCSADRAFT_120981.
  Acetyl-CoA <=> Acetoacetyl-CoA. 2 Acetyl-CoA <=> CoA + Acetoacetyl-CoA (R00238, EC 2.3.1.16, 2.3.1.9). Catalysed by acetyl-CoA C-acetyltransferase: COCSADRAFT_38201, COCSADRAFT_32931; acetyl-CoA acyltransferase 1: COCSADRAFT_37728, COCSADRAFT_133237, COCSADRAFT_39866, COCSADRAFT_120981.
  Acetyl-CoA + Acetoacetyl-CoA => (S)-3-Hydroxy-3-methylglutaryl-CoA. (S)-3-Hydroxy-3-methylglutaryl-CoA + CoA <=> Acetyl-CoA + H2O + Acetoacetyl-CoA (R01978, EC 2.3.3.10). Catalysed by hydroxymethylglutaryl-CoA synthase: COCSADRAFT_123923.
  [Dihydrolipoyllysine-residue (2-methylpropanoyl)transferase] S-(2-methylpropanoyl)dihydrolipoyllysine => 2-Methylpropanoyl-CoA + Enzyme N6-(dihydrolipoyl)lysine. 2-Methylpropanoyl-CoA + Enzyme N6-(dihydrolipoyl)lysine <=> CoA + [Dihydrolipoyllysine-residue (2-methylpropanoyl)transferase] S-(2-methylpropanoyl)dihydrolipoyllysine (R02662, EC 2.3.1.168). Catalysed by 2-oxoisovalerate dehydrogenase E2 component (dihydrolipoyl transacylase): COCSADRAFT_95933.
  2-Methylpropanoyl-CoA => 2-Methylprop-2-enoyl-CoA. 2-Methylpropanoyl-CoA + Acceptor <=> 2-Methylprop-2-enoyl-CoA + Reduced acceptor (R02661, EC 1.3.8.5, 1.3.8.7). Catalysed by acyl-CoA dehydrogenase: COCSADRAFT_137194, COCSADRAFT_156891, COCSADRAFT_32157; short-chain 2-methylacyl-CoA dehydrogenase: COCSADRAFT_40781.
  2-Methylprop-2-enoyl-CoA => (S)-3-Hydroxyisobutyryl-CoA. 2-Methylprop-2-enoyl-CoA + H2O <=> (S)-3-Hydroxyisobutyryl-CoA (R04224, EC 4.2.1.17). Catalysed by enoyl-CoA hydratase: COCSADRAFT_149743.
  (S)-3-Hydroxyisobutyryl-CoA => (S)-3-Hydroxyisobutyrate. (S)-3-Hydroxyisobutyryl-CoA + H2O <=> CoA + (S)-3-Hydroxyisobutyrate (R05064, EC 3.1.2.4). Catalysed by 3-hydroxyisobutyryl-CoA hydrolase: COCSADRAFT_36400.
  (S)-3-Hydroxyisobutyrate <=> (S)-Methylmalonate semialdehyde. (S)-3-Hydroxyisobutyrate + NAD+ <=> (S)-Methylmalonate semialdehyde + NADH + H+ (R05066, EC 1.1.1.31). Catalysed by 3-hydroxyisobutyrate dehydrogenase: COCSADRAFT_114914; 3-hydroxyisobutyrate/3-hydroxypropionate dehydrogenase: COCSADRAFT_132068, COCSADRAFT_168276, COCSADRAFT_144678, COCSADRAFT_217719.
  (S)-Methylmalonate semialdehyde => Methylmalonate. (S)-Methylmalonate semialdehyde + NAD+ + H2O <=> Methylmalonate + NADH + H+ (R03869, EC 1.2.1.3). Catalysed by aldehyde dehydrogenase (NAD+): COCSADRAFT_23003, COCSADRAFT_30293, COCSADRAFT_157857, COCSADRAFT_116875, COCSADRAFT_131194, COCSADRAFT_28936, COCSADRAFT_159504, COCSADRAFT_159481, COCSADRAFT_183174, COCSADRAFT_176750.
  Methylmalonate => (R)-Methylmalonyl-CoA. Methylmalonate + CoA + ATP <=> (R)-Methylmalonyl-CoA + AMP + Diphosphate (R03383, EC 6.2.1.-). Catalysed by malonyl-CoA/methylmalonyl-CoA synthetase: COCSADRAFT_343027, COCSADRAFT_25491.
  3-Methylcrotonyl-CoA <=> 3-Hydroxyisovaleryl-CoA. 3-Hydroxyisovaleryl-CoA <=> 3-Methylcrotonyl-CoA + H2O (R04137, EC 4.2.1.17). Catalysed by enoyl-CoA hydratase: COCSADRAFT_149743.
  Acetoacetate <=> Acetoacetyl-CoA. Succinyl-CoA + Acetoacetate <=> Succinate + Acetoacetyl-CoA (R00410, EC 2.8.3.5). Catalysed by 3-oxoacid CoA-transferase: COCSADRAFT_197723, COCSADRAFT_85487, COCSADRAFT_200493.
  Acetoacetate => Acetoacetyl-CoA. ATP + Acetoacetate + CoA <=> AMP + Diphosphate + Acetoacetyl-CoA (R01357, EC 6.2.1.16). Catalysed by acetoacetyl-CoA synthetase: COCSADRAFT_76167, COCSADRAFT_89087, COCSADRAFT_135738.
  L-Valine <=> 3-Methyl-2-oxobutanoic acid. L-Valine + 2-Oxoglutarate <=> 3-Methyl-2-oxobutanoic acid + L-Glutamate (R01214, EC 2.6.1.42). Catalysed by branched-chain amino acid aminotransferase: COCSADRAFT_38867, COCSADRAFT_122992, COCSADRAFT_247825.
  2-Methyl-3-oxopropanoate => Propanoyl-CoA. 2-Methyl-3-oxopropanoate + CoA + NAD+ <=> Propanoyl-CoA + CO2 + NADH + H+ (R00922, EC 1.2.1.27). Catalysed by malonate-semialdehyde dehydrogenase (acetylating) / methylmalonate-semialdehyde dehydrogenase: COCSADRAFT_93035.
  L-Isoleucine <=> (S)-3-Methyl-2-oxopentanoic acid. L-Isoleucine + 2-Oxoglutarate <=> (S)-3-Methyl-2-oxopentanoic acid + L-Glutamate (R02199, EC 2.6.1.42). Catalysed by branched-chain amino acid aminotransferase: COCSADRAFT_38867, COCSADRAFT_122992, COCSADRAFT_247825.
  L-3-Aminoisobutanoate <=> (S)-Methylmalonate semialdehyde. L-3-Aminoisobutanoate + 2-Oxoglutarate <=> (S)-Methylmalonate semialdehyde + L-Glutamate (R04188, EC 2.6.1.22). Catalysed by 4-aminobutyrate aminotransferase / (S)-3-amino-2-methylpropionate transaminase: COCSADRAFT_102091.
